Thiamine diphosphate biosynthesis in Tepidimonas aquatica

Class: Cofactor biosynthesis. Proteins placed by automatic annotation (unreviewed entries).

Sub-pathway: thiamine diphosphate from thiamine phosphate
Step 1 of 1: thiamine-phosphate kinase (EC 2.7.4.16). Genes: thiL (Taqua_02098, A0A554WFB9)
  thiamine phosphate + ATP = thiamine diphosphate + ADP [RHEA:15913]

Not placed at a step:
Member: phosphomethylpyrimidine synthase (EC 4.1.99.17). Genes: thiC (Taqua_02157, A0A554WER4)
  5-amino-1-(5-phospho-beta-D-ribosyl)imidazole + S-adenosyl-L-methionine = 4-amino-2-methyl-5-(phosphooxymethyl)pyrimidine + CO + 5'-deoxyadenosine + formate + L-methionine + 3 H(+) [RHEA:24840]
Member: thiazole synthase (EC 2.8.1.10). Genes: thiG (Taqua_01447, A0A554WMD4)
  [ThiS sulfur-carrier protein]-C-terminal-Gly-aminoethanethioate + 2-iminoacetate + 1-deoxy-D-xylulose 5-phosphate = [ThiS sulfur-carrier protein]-C-terminal Gly-Gly + 2-[(2R,5Z)-2-carboxy-4-methylthiazol-5(2H)-ylidene]ethyl phosphate + 2 H2O + H(+) [RHEA:26297]
Other members. Genes: thiD_2 (Taqua_01444, A0A554WMD0), thiD_1 (Taqua_00008, A0A554WW62)
